Cholesterol biosynthesis in Lophotis ruficrista

Class: Steroid biosynthesis. Proteins placed by automatic annotation (unreviewed entries).

Member: diphosphomevalonate decarboxylase (EC 4.1.1.33). Genes: Mvd (LOPRUF_R11026, A0A7K8KEL3)
  (R)-5-diphosphomevalonate + ATP = isopentenyl diphosphate + ADP + CO2 + phosphate [RHEA:23732]
Member: 7-dehydrocholesterol reductase (EC 1.3.1.21). Genes: Dhcr7 (LOPRUF_R07750, A0A7K8JM45)
  cholesterol + NADP(+) = 7-dehydrocholesterol + NADPH + H(+) [RHEA:23984]
  7-dehydrodesmosterol + NADPH + H(+) = desmosterol + NADP(+) [RHEA:46740]
Member: Delta(14)-sterol reductase (EC 1.3.1.70). Genes: Lbr (LOPRUF_R08007, A0A7K8K0E4)
  4,4-dimethyl-8,14-cholestadien-3beta-ol + NADPH + H(+) = 4,4-dimethyl-5alpha-cholest-8-en-3beta-ol + NADP(+) [RHEA:46812]
  4,4-dimethyl-5alpha-cholesta-8,24-dien-3beta-ol + NADP(+) = 4,4-dimethyl-5alpha-cholesta-8,14,24-trien-3beta-ol + NADPH + H(+) [RHEA:18561]
  5alpha-cholest-8,14-dien-3beta-ol + NADPH + H(+) = 5alpha-cholest-8-en-3beta-ol + NADP(+) [RHEA:46456]
